Organism: Zea mays
Source: MapMan bin assignment (PLAZA 5.0)

E3 ubiquitin protein ligase (15):
- LOC103639381 (anaphase-promoting complex subunit 6)
- LOC103626410 (anaphase-promoting complex subunit 2)
- LOC100279215 (uncharacterized LOC100279215)
- LOC100502261 (Anaphase-promoting complex subunit 10)
- LOC103641394 (anaphase-promoting complex subunit 7)
- LOC103637954 (Anaphase-promoting complex subunit 4)
- Zm00001eb384090
- LOC100273613 (putative tetratricopeptide repeat domain containing family protein)
- LOC100282264 (anaphase-promoting complex subunit 10)
- LOC100192791 (uncharacterized LOC100192791)
- LOC100280734 (cell division cycle protein 23)
- Zm00001eb266270
- Zm00001eb125490
- LOC103631492 (anaphase-promoting complex subunit 1)
- LOC100304372 (uncharacterized LOC100304372)

E2 ubiquitin-conjugating protein (1):
LOC100283079

Activator protein (3):
LOC100193750, LOC100384147, LOC103631177

Activator protein (2):
LOC100384140 LOC100285215

Regulatory protein (4):
- LOC100304364 (uncharacterized LOC100304364)
- Zm00001eb138790
- LOC100275429 (uncharacterized LOC100275429)
- LOC100193114 (uncharacterized LOC100193114)

MapMan bin: Cell cycle organisation > mitosis and meiosis > metaphase to anaphase transition > Anaphase-Promoting Complex/Cyclosome (APC/C)-dependent ubiquitination
Identifier: 13.3.3.1
Parent bin: Cell cycle organisation > mitosis and meiosis > metaphase to anaphase transition
Child terms with annotated genes: Cell cycle organisation > mitosis and meiosis > metaphase to anaphase transition > Anaphase-Promoting Complex/Cyclosome (APC/C)-dependent ubiquitination > APC/C E3 ubiquitin protein ligase complex (15); Cell cycle organisation > mitosis and meiosis > metaphase to anaphase transition > Anaphase-Promoting Complex/Cyclosome (APC/C)-dependent ubiquitination > E2 ubiquitin-conjugating protein (1); Cell cycle organisation > mitosis and meiosis > metaphase to anaphase transition > Anaphase-Promoting Complex/Cyclosome (APC/C)-dependent ubiquitination > activator protein (FZR) (3); Cell cycle organisation > mitosis and meiosis > metaphase to anaphase transition > Anaphase-Promoting Complex/Cyclosome (APC/C)-dependent ubiquitination > activator protein (CDC20) (2); Cell cycle organisation > mitosis and meiosis > metaphase to anaphase transition > Anaphase-Promoting Complex/Cyclosome (APC/C)-dependent ubiquitination > regulatory protein (OSD1/UVI4) (4)
